EMBL GEMs Desulfurispora thermophila DSM 16022: Methylglyoxal Metabolism
Organism: Desulfurispora thermophila DSM 16022
3 reactions and 3 genes.
The model file names no subsystems; reactions are grouped by the subsystem or pathway that their identifiers have in BiGG, VMH, KEGG or MetaCyc, so a group may be only a fragment of its pathway.

1. Hydroxyacylglutathione hydrolase, EC 3.1.2.6
   H2O + (R)-S-Lactoylglutathione => Reduced glutathione + H+ + D-Lactate  (cytosol)
   Genes: WP_018085632.1

2. Methylglyoxal synthase, EC 4.2.3.3
   Dihydroxyacetone phosphate => Methylglyoxal + Phosphate  (cytosol)
   Genes: none (spontaneous)

3. Aldose reductase (methylglyoxal), EC 1.1.1.-
   H+ + Methylglyoxal + NADPH => Acetol + NADP+  (cytosol)
   Genes: WP_018085651.1 or WP_026176934.1